Glycolate biosynthesis in Aeromonas diversa CDC 2478-85

Class: Organic acid metabolism. Proteins placed by automatic annotation (unreviewed entries).

Sub-pathway: glycolate from 2-phosphoglycolate
Step 1 of 1: phosphoglycolate phosphatase (EC 3.1.3.18). Genes: G114_04198 (N9U436)
  2-phosphoglycolate + H2O = glycolate + phosphate [RHEA:14369]
